A KEGG organism pathway
Organism: Bartonella australis (Prokaryotes > Bacteria > Alphaproteobacteria > Bartonella)
Genes are placed on KEGG's reference pathway by orthology. The organism may not use every step.

Reaction sequence 1 (genes listed for only part of it)
1) D-Glyceraldehyde 3-phosphate + Pyruvate <=> 1-Deoxy-D-xylulose 5-phosphate. Pyruvate + D-Glyceraldehyde 3-phosphate <=> 1-Deoxy-D-xylulose 5-phosphate + CO2 (R05636, EC 2.2.1.7). Catalysed by 1-deoxy-D-xylulose-5-phosphate synthase: dxs (BAnh1_03610).
2) 1-Deoxy-D-xylulose 5-phosphate => 2-C-Methyl-D-erythritol 4-phosphate. Reaction R05688. No gene is listed for this step.
3) 2-C-Methyl-D-erythritol 4-phosphate => 4-(Cytidine 5'-diphospho)-2-C-methyl-D-erythritol. 2-C-Methyl-D-erythritol 4-phosphate + CTP <=> 4-(Cytidine 5'-diphospho)-2-C-methyl-D-erythritol + Diphosphate (R05633, EC 2.7.7.60). Catalysed by 2-C-methyl-D-erythritol 4-phosphate cytidylyltransferase / 2-C-methyl-D-erythritol 2,4-cyclodiphosphate synthase: ispDF (BAnh1_05060).
4) 4-(Cytidine 5'-diphospho)-2-C-methyl-D-erythritol => 2-Phospho-4-(cytidine 5'-diphospho)-2-C-methyl-D-erythritol. 4-(Cytidine 5'-diphospho)-2-C-methyl-D-erythritol + ATP <=> 2-Phospho-4-(cytidine 5'-diphospho)-2-C-methyl-D-erythritol + ADP (R05634, EC 2.7.1.148). Catalysed by 4-diphosphocytidyl-2-C-methyl-D-erythritol kinase: ispE (BAnh1_03490).
5) 2-Phospho-4-(cytidine 5'-diphospho)-2-C-methyl-D-erythritol => 2-C-Methyl-D-erythritol 2,4-cyclodiphosphate. 2-Phospho-4-(cytidine 5'-diphospho)-2-C-methyl-D-erythritol <=> 2-C-Methyl-D-erythritol 2,4-cyclodiphosphate + CMP (R05637, EC 4.6.1.12). Catalysed by 2-C-methyl-D-erythritol 4-phosphate cytidylyltransferase / 2-C-methyl-D-erythritol 2,4-cyclodiphosphate synthase: ispDF.
6) 2-C-Methyl-D-erythritol 2,4-cyclodiphosphate => 1-Hydroxy-2-methyl-2-butenyl 4-diphosphate. 2-C-Methyl-D-erythritol 2,4-cyclodiphosphate + 2 Reduced ferredoxin <=> 1-Hydroxy-2-methyl-2-butenyl 4-diphosphate + H2O + 2 Oxidized ferredoxin (R08689, EC 1.17.7.1). Catalysed by (E)-4-hydroxy-3-methylbut-2-enyl-diphosphate synthase: ispG (BAnh1_11720). Alternatively: 1-Hydroxy-2-methyl-2-butenyl 4-diphosphate + H2O + Oxidized flavodoxin <=> 2-C-Methyl-D-erythritol 2,4-cyclodiphosphate + Reduced flavodoxin (R10859, EC 1.17.7.3). Catalysed by (E)-4-hydroxy-3-methylbut-2-enyl-diphosphate synthase: ispG.
7) 1-Hydroxy-2-methyl-2-butenyl 4-diphosphate => Isopentenyl diphosphate. 1-Hydroxy-2-methyl-2-butenyl 4-diphosphate + 2 Reduced ferredoxin + 2 H+ <=> Isopentenyl diphosphate + 2 Oxidized ferredoxin + H2O (R05884, EC 1.17.7.4). Catalysed by 4-hydroxy-3-methylbut-2-en-1-yl diphosphate reductase: ispH (BAnh1_03670).
8) Isopentenyl diphosphate <=> Dimethylallyl diphosphate. Reaction R01123. No gene is listed for this step.

Reaction sequence 2 (genes listed for only part of it)
1) Dimethylallyl diphosphate + Isopentenyl diphosphate => Geranyl diphosphate. Dimethylallyl diphosphate + Isopentenyl diphosphate <=> Diphosphate + Geranyl diphosphate (R01658, EC 2.5.1.1). Catalysed by farnesyl diphosphate synthase: ispA (BAnh1_11710).
2) Geranyl diphosphate + Isopentenyl diphosphate => trans,trans-Farnesyl diphosphate. Geranyl diphosphate + Isopentenyl diphosphate <=> Diphosphate + trans,trans-Farnesyl diphosphate (R02003, EC 2.5.1.10). Catalysed by farnesyl diphosphate synthase: ispA.
3) trans,trans-Farnesyl diphosphate + Isopentenyl diphosphate => Geranylgeranyl diphosphate. Reaction R02061. No gene is listed for this step.

Further reactions
1-Hydroxy-2-methyl-2-butenyl 4-diphosphate => Dimethylallyl diphosphate. Dimethylallyl diphosphate + 2 Oxidized ferredoxin + H2O <=> 1-Hydroxy-2-methyl-2-butenyl 4-diphosphate + 2 Reduced ferredoxin + 2 H+ (R08210, EC 1.17.7.4). Catalysed by 4-hydroxy-3-methylbut-2-en-1-yl diphosphate reductase: ispH.
trans,trans-Farnesyl diphosphate => di-trans,poly-cis-Undecaprenyl diphosphate. trans,trans-Farnesyl diphosphate + 8 Isopentenyl diphosphate <=> di-trans,poly-cis-Undecaprenyl diphosphate + 8 Diphosphate (R06447, EC 2.5.1.31). Catalysed by undecaprenyl diphosphate synthase: BAnh1_05450.
trans,trans-Farnesyl diphosphate => all-trans-Octaprenyl diphosphate. trans,trans-Farnesyl diphosphate + 5 Isopentenyl diphosphate <=> all-trans-Octaprenyl diphosphate + 5 Diphosphate (R09248, EC 2.5.1.90). Catalysed by octaprenyl-diphosphate synthase: ispB (BAnh1_03460).

This pathway is Terpenoid backbone biosynthesis - Bartonella australis.
KEGG pathway baus00900
Class: Metabolism > Metabolism of terpenoids and polyketides

Terpenoids, also known as isoprenoids, are a large class of natural products consisting of isoprene (C5) units. There are two biosynthetic pathways, the mevalonate pathway and the non-mevalonate pathway or the MEP/DOXP pathway, for the terpenoid building blocks: isopentenyl diphosphate (IPP) and dimethylallyl diphosphate (DMAPP). The action of prenyltransferases then generates higher-order building blocks: geranyl diphosphate (GPP), farsenyl diphosphate (FPP), and geranylgeranyl diphosphate (GGPP), which are the precursors of monoterpenoids (C10), sesquiterpenoids (C15), and diterpenoids (C20), respectively. Condensation of these building blocks gives rise to the precursors of sterols (C30) and carotenoids (C40). The MEP/DOXP pathway is absent in higher animals and fungi, but in green plants the MEP/DOXP and mevalonate pathways co-exist in separate cellular compartments. The MEP/DOXP pathway, operating in the plastids, is responsible for the formation of essential oil monoterpenes and linalyl acetate, some sesquiterpenes, diterpenes, and carotenoids and phytol. The mevalonate pathway, operating in the cytosol, gives rise to triterpenes, sterols, and most sesquiterpenes.
